A KEGG organism pathway
Organism: Symphalangus syndactylus (siamang) (Eukaryotes > Animals > Mammals > Primates)
Genes are placed on KEGG's reference pathway by orthology. The organism may not use every step.

Interactions and regulation (reference wiring, genes placed by orthology)
- Key: -> activation, -| inhibition, => induced expression, =| repressed expression, --- binding, -+- dissociation, ..> indirect effect, -/- lost interaction, ... state change.
- LAMA1/LAMA2 --- DAG1
- DAG1 --- DAG1
- DAG1 --- the complex of SGCD + SGCG/SGCZ + SGCB + SGCA/SGCE
- 129472866 [MHC2] group (129472866 [MHC2], 129472868 [MHC2], 129472884 [MHC2], 129472885 [MHC2], 129472887 [MHC2], 129472888 [MHC2], 129473012 [MHC2], 129473013 [MHC2], 129473271 [MHC2], 129473394 [MHC2], 129473399 [MHC2], 129473414 [MHC2], 129473425 [MHC2], 134735693 [MHC2]) -> 129490631 [TRAV]/129485459 [TRBV]/129485462 [TRBV]
- CD55 -> FYN; ABL1/ABL2 (indirect effect)
- FYN -> CAV1 (phosphorylation)
- ABL1/ABL2 -> RAC1/RAC2/RAC3
- SSPN --- the complex of SGCD + SGCG/SGCZ + SGCB + SGCA/SGCE
- CAV3 --- NOS1
- NOS1 --- the complex of SNTA1/SNTB1/SNTB2 + DTNA
- CD40LG -> CD40
- 129473036 [MHC1] group (129473036 [MHC1], 129473817 [MHC1], 129473821 [MHC1], 129473822 [MHC1], 129473824 [MHC1], 129473827 [MHC1]) -> 129490631 [TRAV]/129485459 [TRBV]/129485462 [TRBV]
- CD80/CD86 -> CD28
- ICAM1 -> ITGAL/ITGB2
- CASP8 -> BID
- BID -> CYCS group (CYCS, 129457780 [CYC], 129464216 [CYC], 129473235 [CYC], 129476232 [CYC], 129479615 [CYC], 129484990 [CYC], 129487637 [CYC], 129488785 [CYC], 129492210 [CYC]) (indirect effect)
- CYCS group -> CASP9
- CASP9 -> CASP3

Genes
- CASP3 (129481304): caspase 3 [K02187; EC 3.4.22.56]
- CD40 (129474730): tumor necrosis factor receptor superfamily member 5 [K03160]
- CD40LG (129476314): tumor necrosis factor ligand superfamily member 5 [K03161]
- EIF4G3 (129471918): translation initiation factor 4G [K03260]
- EIF4G2 (129484407): translation initiation factor 4G [K03260]
- EIF4G1 (134733136): translation initiation factor 4G [K03260]
- CD55 (129458487): decay accelerating factor [K04006]
- RAC1 (129489573): (RefSeq) ras-related C3 botulinum toxin substrate 1 isoform X2 [K04392]
- CASP8 (129488275): caspase 8 [K04398; EC 3.4.22.61]
- CASP9 (129472509): caspase 9 [K04399; EC 3.4.22.62]
- CCND1 (129478909): G1/S-specific cyclin-D1 [K04503]
- BID (129468118): BH3 interacting domain death agonist [K04726]
- CD80 (129471544): CD80 antigen [K05412]
- CD86 (129471723): CD86 antigen [K05413]
- LAMA1 (129460318): laminin, alpha 1/2 [K05637]
- LAMA2 (129473317): laminin, alpha 1/2 [K05637]
- ACTG1 (129461945): actin beta/gamma 1 [K05692]
- ACTB (129489537): actin beta/gamma 1 [K05692]
- FYN (129472201): (RefSeq) tyrosine-protein kinase Fyn isoform X1 [K05703; EC 2.7.10.2]
- ITGAL (129493090): integrin alpha L [K05718]
- DAG1 (129481702): dystroglycan 1 [K06265]
- CAV1 (129484917): (RefSeq) caveolin-1 isoform X1 [K06278]
- ITGB2 (129483097): (RefSeq) integrin beta-2 isoform X1 [K06464]
- CD28 (129488316): CD28 antigen [K06470]
- ICAM1 (129460413): intercellular adhesion molecule 1 [K06490]
- ABL1 (129478772): abelson tyrosine-protein kinase 1 [K06619; EC 2.7.10.2]
- 129473036: MHC class I antigen [K06751]
- 129473817: MHC class I antigen [K06751]
- 129473821: MHC class I antigen [K06751]
- 129473822: MHC class I antigen [K06751]
- 129473824: MHC class I antigen [K06751]
- 129473827: MHC class I antigen [K06751]
- 129472866: MHC class II antigen [K06752]
- 129472868: MHC class II antigen [K06752]
- 129472884: MHC class II antigen [K06752]
- 129472885: MHC class II antigen [K06752]
- 129472887: MHC class II antigen [K06752]
- 129472888: MHC class II antigen [K06752]
- 129473012: MHC class II antigen [K06752]
- 129473013: MHC class II antigen [K06752]
- 129473271: MHC class II antigen [K06752]
- 129473394: MHC class II antigen [K06752]
- 129473399: MHC class II antigen [K06752]
- 129473414: MHC class II antigen [K06752]
- 129473425: MHC class II antigen [K06752]
- 134735693: MHC class II antigen [K06752]
- 129463987: coxsackievirus and adenovirus receptor [K06788]
- 129463988: coxsackievirus and adenovirus receptor [K06788]
- 129472567: coxsackievirus and adenovirus receptor [K06788]
- CXADR (129482848): coxsackievirus and adenovirus receptor [K06788]
- PRF1 (129480614): perforin 1 [K07818]
- RAC2 (129467714): Ras-related C3 botulinum toxin substrate 2 [K07860]
- RAC3 (129461962): Ras-related C3 botulinum toxin substrate 3 [K07861]
- 129457780: cytochrome c [K08738]
- 129464216: cytochrome c [K08738]
- 129473235: cytochrome c [K08738]
- 129476232: cytochrome c [K08738]
- 129479615: cytochrome c [K08738]
- 129484990: cytochrome c [K08738]
- 129487637: cytochrome c [K08738]
- 129488785: cytochrome c [K08738]
- CYCS (129490137): cytochrome c [K08738]
- 129492210: cytochrome c [K08738]
- ABL2 (129469257): abelson tyrosine-protein kinase 2 [K08887; EC 2.7.10.2]
- 129490631: T cell receptor alpha chain V region [K10784]
- 129485459: T-cell receptor beta chain V region [K10785]
- 129485462: T-cell receptor beta chain V region [K10785]
- SGCD (129486110): delta-sarcoglycan [K12563]
- SGCG (129463473): gamma-sarcoglycan [K12564]
- SGCA (129469926): alpha-sarcoglycan [K12565]
- SGCB (129491040): beta-sarcoglycan [K12566]
- CAV3 (129471407): (RefSeq) caveolin-3 [K12959]
- NOS1 (129459367): nitric-oxide synthase, brain [K13240; EC 1.14.13.39]
- 129489339: myosin heavy chain 6/7 [K17751]
- 129489340: myosin heavy chain 6/7 [K17751]
- SSPN (129483236): sarcospan [K22194]
- SNTA1 (129474378): alpha-syntrophin [K24063]
- SNTB1 (129486759): beta-syntrophin [K24064]
- SNTB2 (129492932): beta-syntrophin [K24064]
- DTNA (129458605): dystrobrevin alpha [K26998]
- SGCE (129479486): epsilon-sarcoglycan [K27061]
- SGCZ (129486899): zeta-sarcoglycan [K27062]

The pathway described above: Viral myocarditis - Symphalangus syndactylus (siamang)
KEGG pathway ssyn05416
Class: Human Diseases > Cardiovascular disease

Myocarditis is a cardiac disease associated with inflammation and injury of the myocardium. It results from various etiologies, both noninfectious and infectious, but coxsackievirus B3 (CVB3) is still considered the dominant etiological agent. Myocarditis may be caused by direct cytopathic effects of virus, a pathologic immune response to persistent virus, or autoimmunity triggered by the viral infection. The virus enters the myocyte through internalization of the coxsackie-adenoviral receptor (CAR) and its coreceptor, decay-accelerating factor (DAF). Viral proteases cleave various proteins in the host cell. One example is viral protease 2A, which cleaves eukaryote initiation factor 4G (eIF4G) and the dystrophin protein, resulting in a complete shutdown of cap-dependent RNA translation and cytoskeletal destruction in infected cardiomyocytes, respectively. CVB3 also cleaves the member of the Bcl-2 family Bid, leading to apoptosis. CVB3 infection also induces the cleavage of cyclin D protein through a proteasome-dependent pathway, leading to the host cell-growth arrest. Viral infection and necrosis of myocytes may lead to the release of intracellular antigens, resulting in activation of self-reactive T cells. CVB infection is a significant cause of dilated cardiomyopathy (DCM) as well as myocarditis. Epidemiologically, myocarditis underlies a significant portion of patients with DCM.
